One subsystem of EMBL GEMs Lactobacillus mixtipabuli IWT30, a genome-scale metabolic model of Lactobacillus mixtipabuli IWT30: 10 reactions and 7 genes.
The model file names no subsystems; reactions are grouped by the subsystem or pathway that their identifiers have in BiGG, VMH, KEGG or MetaCyc, so a group may be only a fragment of its pathway.

reaction | equation | compartment | EC | gene rule | PMID
Oxoglutarate dehydrogenase (dihydrolipoamide S-succinyltransferase) | CoA + S Succinyldihydrolipoamide => Succinyl-CoA + Dihydrolipoamide | cytosol | 2.3.1.61 | WP_089109970.1 | -
Fumarate reductase | 2-Demethylmenaquinol 8 + Fumarate => 2-Demethylmenaquinone 8 + Succinate | cytosol | 1.3.99.1 | - | -
Fumarase | Fumarate + H2O <=> L-Malate | cytosol | 4.2.1.2 | WP_089108484.1 | -
Malate dehydrogenase | L-Malate + NAD+ <=> H+ + NADH + Oxaloacetate | cytosol | 1.1.1.37 | WP_089108577.1 or WP_089109817.1 | -
Citrate synthase | Acetyl-CoA + H2O + Oxaloacetate => Citrate + CoA + H+ | cytosol | 2.3.3.3 | WP_089107951.1 | -
Aconitase | Citrate <=> Isocitrate | cytosol | 4.2.1.3 | WP_089107952.1 | -
Aconitase (half-reaction B, Isocitrate hydro-lyase) | Cis-Aconitate + H2O <=> Isocitrate | cytosol | 4.2.1.3 | WP_089107952.1 | -
Isocitrate dehydrogenase (NADP) | Isocitrate + NADP+ <=> 2-Oxoglutarate + CO2 + NADPH | cytosol | 1.1.1.42 | WP_089107950.1 | -
Ferredoxin oxidoreductase | 2-Oxoglutarate + CoA + Ferredoxin (oxidized form 4:2) => CO2 + H+ + Succinyl-CoA + Ferredoxin (reduced form 4:2) | cytosol | - | - | -
Aconitase (half-reaction A, Citrate hydro-lyase) | Citrate <=> Cis-Aconitate + H2O | cytosol | 4.2.1.3 | WP_089107952.1 | -

Subsystem: Citric Acid Cycle